UMP biosynthesis via de novo pathway in Nocardia fluminea

Class: Pyrimidine metabolism. Proteins placed by automatic annotation (unreviewed entries).

Sub-pathway: (S)-dihydroorotate from bicarbonate
Step 1 of 3: carbamoyl-phosphate synthase (glutamine-hydrolyzing) (EC 6.3.5.5); glutaminase (EC 3.5.1.2). Genes: carA (ATK86_5811, A0A2N3VIA6)
  hydrogencarbonate + L-glutamine + 2 ATP + H2O = carbamoyl phosphate + L-glutamate + 2 ADP + phosphate + 2 H(+) [RHEA:18633]
  L-glutamine + H2O = L-glutamate + NH4(+) [RHEA:15889]
Step 1 of 3: carbamoyl-phosphate synthase (glutamine-hydrolyzing) (EC 6.3.5.5); carbamoyl-phosphate synthase (ammonia) (EC 6.3.4.16). Genes: carB (ATK86_5812, A0A2N3VI85)
  hydrogencarbonate + L-glutamine + 2 ATP + H2O = carbamoyl phosphate + L-glutamate + 2 ADP + phosphate + 2 H(+) [RHEA:18633]
  hydrogencarbonate + NH4(+) + 2 ATP = carbamoyl phosphate + 2 ADP + phosphate + 2 H(+) [RHEA:18029]
Step 2 of 3: aspartate carbamoyltransferase (EC 2.1.3.2). Genes: pyrB (ATK86_5808, A0A2N3VIB0)
  carbamoyl phosphate + L-aspartate = N-carbamoyl-L-aspartate + phosphate + H(+) [RHEA:20013]
Step 3 of 3: dihydroorotase (EC 3.5.2.3). Genes: pyrC (ATK86_5809, A0A2N3VIA8)
  (S)-dihydroorotate + H2O = N-carbamoyl-L-aspartate + H(+) [RHEA:24296]

Sub-pathway: orotate from (S)-dihydroorotate (quinone route)
Step 1 of 1: dihydroorotate dehydrogenase (quinone) (EC 1.3.5.2). Genes: pyrD (ATK86_6870, A0A2N3VL87)
  (S)-dihydroorotate + a quinone = orotate + a quinol [RHEA:30187]

Sub-pathway: UMP from orotate
Step 1 of 2: orotate phosphoribosyltransferase (EC 2.4.2.10). Genes: pyrE (ATK86_3369, A0A2N3VBH1)
  orotidine 5'-phosphate + diphosphate = orotate + 5-phospho-alpha-D-ribose 1-diphosphate [RHEA:10380]
Step 2 of 2: orotidine-5'-phosphate decarboxylase (EC 4.1.1.23). Genes: pyrF (ATK86_5813, A0A2N3VI89)
  orotidine 5'-phosphate + H(+) = UMP + CO2 [RHEA:11596]
